Alginate biosynthesis in Streptomyces griseorubiginosus

Class: Glycan biosynthesis. Proteins placed by automatic annotation (unreviewed entries).

Other members. Genes: AQJ54_13545 (A0A101S4Y6)
